A KEGG organism pathway
Organism: Serinus canaria (common canary) (Eukaryotes > Animals > Birds > Passeriformes)
Derived from the reference map by orthology, which does not show that the pathway is active here.

Interactions and regulation (reference wiring, genes placed by orthology):
  Key: -> activation, -| inhibition, => induced expression, =| repressed expression, --- binding, -+- dissociation, ..> indirect effect, -/- lost interaction, ... state change.
  TLR2 -> RAC1; the complex of MYD88 + TOLLIP + TIRAP
  RAC1 -> PIK3CA group (PIK3CA, PIK3CD, PIK3CB, PIK3R3, PIK3R2, PIK3R1, 115483908 [PIK3R1_2_3])
  PIK3CA group -> AKT3/AKT1 (indirect effect)
  AKT3/AKT1 -> NFKB1 (indirect effect)
  NFKB1 => IL1B; IL6; IL12B/103823110 [IL12B]; 103823445 [IL8]/103823470 [IL8]/103823472 [IL8]; 103820036 [CCL5]; 103820086 [CCL3]/103823970 [CCL3]; 103820034 [CCL4]/103820035 [CCL4]
  LY96 --- TLR4
  TLR4 -> MYD88; TICAM2
  TICAM2 -> TICAM1
  TICAM1 -> TRAF3; the complex of TRAF6 + RIPK1
  the complex of TRAF6 + RIPK1 -> MAP3K7
  MAP3K7 -> IKBKB; MAP2K3/MAP2K6; MAP2K4 (phosphorylation)
  IKBKB phosphorylates NFKBIA
  NFKBIA -| NFKB1
  MAP2K4 phosphorylates MAPK8/MAPK9/MAPK10
  MAPK8/MAPK9/MAPK10 phosphorylates FOS/JUN
  FOS/JUN => IL1B; IL6; IL12B/103823110 [IL12B]; 103823445 [IL8]/103823470 [IL8]/103823472 [IL8]; 103820036 [CCL5]; 103820086 [CCL3]/103823970 [CCL3]; 103820034 [CCL4]/103820035 [CCL4]
  MAP2K3/MAP2K6 phosphorylates MAPK11 group (MAPK11, MAPK12, MAPK13, MAPK14)
  MAPK11 group -> FOS/JUN
  TRAF3 -> the complex of TBK1 + IKBKE
  the complex of TBK1 + IKBKE -> IRF7 (phosphorylation)
  IRF7 => IFNK/103819513 [IFNA]; 108962800 [IFNB]
  MYD88 -> IRAK4; FADD
  FADD -> CASP8/103814506 [CASP8]
  IRAK4 -> TRAF6
  TRAF6 -> MAP3K7; IRF5
  IRF5 => IL1B; IL6; IL12B/103823110 [IL12B]; 103823445 [IL8]/103823470 [IL8]/103823472 [IL8]; 103820036 [CCL5]; 103820086 [CCL3]/103823970 [CCL3]; IFNK/103819513 [IFNA]; 108962800 [IFNB]
  IRF5 is linked to 103820034 [CCL4]/103820035 [CCL4] (relation type not given)
  103824755 [TLR6]/115483831 [TLR6] --- TLR2
  the complex of MYD88 + TIRAP -> TRAF6
  TAB1 --- TAB2; MAP3K7
  the complex of IKBKB + CHUK -> NFKB1
  RIPK1 -| TRAF6
  MAP3K8 -| NFKB1
  MAP3K8 phosphorylates MAP2K1/MAP2K2
  MAP2K1/MAP2K2 phosphorylates MAPK1
  MAPK1 -> FOS/JUN
  TLR3 -> TICAM1
  TLR7/103815912 [TLR7] --- MYD88
  IRAK4 --- TRAF6
  TRAF6 -> IRF7 (phosphorylation)
  SPP1 -> IRF7
  CHUK phosphorylates IRF7
  IFNK/103819513 [IFNA] -> IFNAR1/IFNAR2
  IFNAR1/IFNAR2 -> JAK1/103815215 [JAK1]; TYK2
  TYK2 -> STAT1
  JAK1/103815215 [JAK1] -> STAT1
  108962800 [IFNB] -> IFNAR1/IFNAR2

Genes:
  PIK3CA (103815304): phosphatidylinositol 4,5-bisphosphate 3-kinase catalytic subunit alpha isoform [K00922; EC 2.7.1.153]
  PIK3CD (103820781): phosphatidylinositol 4,5-bisphosphate 3-kinase catalytic subunit delta isoform isoform X1 [K00922; EC 2.7.1.153]
  PIK3CB (103824201): phosphatidylinositol 4,5-bisphosphate 3-kinase catalytic subunit beta isoform [K00922; EC 2.7.1.153]
  CTSK (103824024): cathepsin K [K01371; EC 3.4.22.38]
  FADD (103822220): FAS-associated death domain protein [K02373]
  NFKB1 (103826026): nuclear factor NF-kappa-B p105 subunit isoform X1 [K02580]
  PIK3R3 (103814989): phosphoinositide-3-kinase regulatory subunit alpha/beta/delta [K02649]
  PIK3R2 (103821918): phosphatidylinositol 3-kinase regulatory subunit beta [K02649]
  PIK3R1 (103823133): phosphatidylinositol 3-kinase regulatory subunit alpha isoform X1 [K02649]
  115483908: phosphoinositide-3-kinase regulatory subunit alpha/beta/delta [K02649]
  RIPK1 (103817591): receptor-interacting serine/threonine-protein kinase 1 [K02861; EC 2.7.11.1]
  CD40 (103818815): tumor necrosis factor receptor superfamily member 5 isoform X1 [K03160]
  TRAF3 (103826414): TNF receptor-associated factor 3 isoform X1 [K03174]
  TRAF6 (103826724): TNF receptor-associated factor 6 [K03175; EC 2.3.2.27]
  MAP2K1 (103816115): dual specificity mitogen-activated protein kinase kinase 1 [K04368; EC 2.7.12.2]
  MAP2K2 (103824555): dual specificity mitogen-activated protein kinase kinase 2 [K04369; EC 2.7.12.2]
  MAPK1 (103818074): mitogen-activated protein kinase 1 [K04371; EC 2.7.11.24]
  FOS (103826521): proto-oncogene c-Fos [K04379]
  RAC1 (103817879): ras-related C3 botulinum toxin substrate 1 [K04392]
  103814506: caspase-8-like [K04398; EC 3.4.22.61]
  CASP8 (103814507): caspase-8 isoform X1 [K04398; EC 3.4.22.61]
  TAB1 (103813611): TGF-beta-activated kinase 1 and MAP3K7-binding protein 1 [K04403]
  TAB2 (103818533): TGF-beta-activated kinase 1 and MAP3K7-binding protein 2 isoform X1 [K04404]
  MAP3K8 (103812752): mitogen-activated protein kinase kinase kinase 8 [K04415; EC 2.7.11.25]
  MAP3K7 (103819102): mitogen-activated protein kinase kinase kinase 7 isoform X5 [K04427; EC 2.7.11.25]
  MAP2K4 (103823926): dual specificity mitogen-activated protein kinase kinase 4 [K04430; EC 2.7.12.2]
  MAP2K3 (103817610): dual specificity mitogen-activated protein kinase kinase 3 isoform X3 [K04432; EC 2.7.12.2]
  MAP2K6 (103819965): dual specificity mitogen-activated protein kinase kinase 6 [K04433; EC 2.7.12.2]
  MAPK8 (103813947): mitogen-activated protein kinase 8 isoform X1 [K04440; EC 2.7.11.24]
  MAPK9 (103817284): mitogen-activated protein kinase 9 isoform X1 [K04440; EC 2.7.11.24]
  MAPK10 (103826066): mitogen-activated protein kinase 10 isoform X1 [K04440; EC 2.7.11.24]
  MAPK11 (103813488): mitogen-activated protein kinase 11 [K04441; EC 2.7.11.24]
  MAPK12 (103813699): mitogen-activated protein kinase 12 isoform X1 [K04441; EC 2.7.11.24]
  MAPK13 (103823281): mitogen-activated protein kinase 13 isoform X1 [K04441; EC 2.7.11.24]
  MAPK14 (103823282): mitogen-activated protein kinase 14 isoform X1 [K04441; EC 2.7.11.24]
  JUN (103815057): transcription factor AP-1 [K04448]
  AKT3 (103817751): RAC-gamma serine/threonine-protein kinase [K04456; EC 2.7.11.1]
  AKT1 (103826388): RAC-alpha serine/threonine-protein kinase [K04456; EC 2.7.11.1]
  CHUK (103814234): inhibitor of nuclear factor kappa-B kinase subunit alpha isoform X2 [K04467; EC 2.7.11.10]
  IL1B (103822662): interleukin-1 beta isoform X2 [K04519]
  MYD88 (103813055): myeloid differentiation primary response protein MyD88 [K04729]
  IRAK4 (103820377): interleukin-1 receptor-associated kinase 4 [K04733; EC 2.7.11.1]
  NFKBIA (103826549): NF-kappa-B inhibitor alpha [K04734]
  IFNAR1 (103824810): interferon alpha/beta receptor 1 [K05130]
  IFNAR2 (103824806): interferon alpha/beta receptor 2 isoform X1 [K05131]
  LY96 (103812934): lymphocyte antigen 96 [K05400]
  TLR3 (103826207): toll-like receptor 3 [K05401]
  TOLLIP (103827012): toll-interacting protein isoform X1 [K05402]
  TIRAP (103822803): toll-interleukin 1 receptor (TIR) domain-containing adaptor protein [K05403]
  TLR7 (103815911): toll-like receptor 7 [K05404]
  103815912: toll-like receptor 7 [K05404]
  IL6 (103813132): interleukin-6 [K05405]
  103820086: C-C motif chemokine 3 [K05408]
  103823970: C-C motif chemokine 3 [K05408]
  TICAM2 (115484133): TRIF-related adaptor molecule [K05409]
  TBK1 (103820400): serine/threonine-protein kinase TBK1 isoform X1 [K05410; EC 2.7.11.10]
  CD80 (103818417): T-lymphocyte activation antigen CD80 [K05412]
  CD86 (103827138): T-lymphocyte activation antigen CD86 [K05413]
  103819513: interferon alpha [K05414]
  IFNK (115485133): interferon kappa [K05414]
  108962800: interferon beta [K05415]
  IL12B (103817383): interleukin-12 subunit beta [K05425]
  103823110: interleukin 12B [K05425]
  TICAM1 (103821959): TIR domain-containing adapter molecule 1 [K05842]
  SPP1 (103826093): secreted phosphoprotein 1 [K06250]
  IKBKB (103822735): inhibitor of nuclear factor kappa-B kinase subunit beta [K07209; EC 2.7.11.10]
  IKBKE (103822391): inhibitor of nuclear factor kappa-B kinase subunit epsilon isoform X3 [K07211; EC 2.7.11.10]
  IRF5 (103822497): interferon regulatory factor 5 [K09446]
  IRF7 (103824089): interferon regulatory factor 7 [K09447]
  103823445: interleukin 8 [K10030]
  103823470: interleukin 8 [K10030]
  103823472: interleukin 8 [K10030]
  TLR2 (103826229): toll-like receptor 2 [K10159]
  TLR4 (103819051): toll-like receptor 4 [K10160]
  103824755: toll-like receptor 1 [K10169]
  115483831: toll-like receptor 6 [K10169]
  103815215: tyrosine-protein kinase JAK1-like [K11217; EC 2.7.10.2]
  JAK1 (103815217): tyrosine-protein kinase JAK1-like [K11217; EC 2.7.10.2]
  TYK2 (103825008): non-receptor tyrosine-protein kinase TYK2 [K11219; EC 2.7.10.2]
  STAT1 (103814539): signal transducer and activator of transcription 1-alpha/beta [K11220]
  103820036: C-C motif chemokine 5 [K12499]
  103820034: C-C motif chemokine 4 [K12964]
  103820035: C-C motif chemokine 4 [K12964]

The pathway described above: Toll-like receptor signaling pathway - Serinus canaria (common canary)
KEGG pathway scan04620
Class: Organismal Systems > Immune system
